Organism: Roseateles asaccharophilus. Proteins placed by automatic annotation (unreviewed entries).

Member: cytochrome-c oxidase (EC 7.1.1.9). Genes: DFR39_107173 (A0A4R6MYG2), DFR39_102216 (A0A4R6NDC7)
  4 Fe(II)-[cytochrome c] + O2 + 8 H(+)(in) = 4 Fe(III)-[cytochrome c] + 2 H2O + 4 H(+)(out) [RHEA:11436]
Other members. Genes: DFR39_102219 (A0A4V3CK13)

Pathway: oxidative phosphorylation (energy metabolism) in Roseateles asaccharophilus.
